N-acetylneuraminate metabolism in Halobacillus litoralis

Class: Amino-sugar metabolism. Proteins placed by automatic annotation (unreviewed entries).

Member: N-acylneuraminate cytidylyltransferase (EC 2.7.7.43). Genes: HLI_08590 (A0A410MC14)
  an N-acylneuraminate + CTP = a CMP-N-acyl-beta-neuraminate + diphosphate [RHEA:11344]
